Organism: Ktedonosporobacter rubrisoli. Proteins placed by automatic annotation (unreviewed entries).

Member: starch synthase (EC 2.4.1.21). Genes: glgA (EPA93_42515, A0A4V0Z081)
  [(1->4)-alpha-D-glucosyl](n) + ADP-alpha-D-glucose = [(1->4)-alpha-D-glucosyl](n+1) + ADP + H(+) [RHEA:18189]
Other members. Genes: glgB (EPA93_17790, A0A4P6JR03)

Pathway: glycogen biosynthesis (glycan biosynthesis) in Ktedonosporobacter rubrisoli.
